One subsystem of AGORA2 Bacteroides stercoris ERR1204039, a genome-scale metabolic model of Bacteroides stercoris ERR1204039, version 2.01: 12 reactions and 19 genes.

- 2 ATP + L-glutamine + H2O + Bicarbonate => 2 ADP + Carbamoyl phosphate + L-glutamate + 2 H+ + phosphate in the cytosol. Carbamoyl-Phosphate Synthase (Glutamine-Hydrolysing) (EC 6.3.5.5), encoded by ERR1204039.contigs.RAST.CDS.786 and (ERR1204039.contigs.RAST.CDS.279 or ERR1204039.contigs.RAST.CDS.787).
- L-aspartate + Carbamoyl phosphate => N-Carbamoyl-L-aspartate + H+ + phosphate in the cytosol. aspartate carbamoyltransferase (EC 2.1.3.2), encoded by ERR1204039.contigs.RAST.CDS.1468 or ERR1204039.contigs.RAST.CDS.1467.
- (S)-dihydroorotate + H2O <=> N-Carbamoyl-L-aspartate + H+ in the cytosol. Dihydroorotase (EC 3.5.2.3), encoded by ERR1204039.contigs.RAST.CDS.851.
- ATP + L-glutamine + H2O + UTP => ADP + CTP + L-glutamate + 2 H+ + phosphate in the cytosol. CTP Synthase (Glutamine) (EC 6.3.4.2), encoded by ERR1204039.contigs.RAST.CDS.1436.
- (S)-dihydroorotate + Ubiquinone-8 => Orotate + Ubiquinol-8 in the cytosol. dihydoorotic acid dehydrogenase (quinone8) (EC 1.3.5.2), encoded by ERR1204039.contigs.RAST.CDS.378 and ERR1204039.contigs.RAST.CDS.379.
- Orotate + 5-Phospho-alpha-D-ribose 1-diphosphate => Orotidine 5-phosphate + Diphosphate in the cytosol. Orotidine-5-phosphate pyrophosphate phosphoribosyltransferase (EC 2.4.2.10), encoded by ERR1204039.contigs.RAST.CDS.3150.
- H+ + Orotidine 5-phosphate => CO2 + UMP in the cytosol. Orotidine-5-Phosphate Decarboxylase (EC 4.1.1.23), encoded by ERR1204039.contigs.RAST.CDS.2732.
- (S)-dihydroorotate + Menaquinone 8 => Menaquinol 8 + Orotate in the cytosol. dihydroorotic acid (menaquinone-8) (EC 1.3.5.2), encoded by ERR1204039.contigs.RAST.CDS.378 and ERR1204039.contigs.RAST.CDS.379.
- ATP + Uridine => ADP + H+ + UMP in the cytosol. Uridine Kinase (ATP:Uridine) (EC 2.7.1.213, 2.7.1.48), encoded by ERR1204039.contigs.RAST.CDS.1634 or ERR1204039.contigs.RAST.CDS.3089.
- GTP + Uridine => GDP + H+ + UMP in the cytosol. uridine kinase (GTP:Uridine) (EC 2.7.1.48), encoded by ERR1204039.contigs.RAST.CDS.1634 or ERR1204039.contigs.RAST.CDS.3089.
- ITP(3-) + Uridine => H+ + IDP(3-) + UMP in the cytosol. uridine kinase (ITP:Uridine) (EC 2.7.1.48), encoded by ERR1204039.contigs.RAST.CDS.3089 or ERR1204039.contigs.RAST.CDS.1634.
- alpha-D-Ribose 5-phosphate + uracil <=> H2O + Pseudouridine 5-phosphate in the cytosol. yUMP synthetase (EC 4.2.1.70), encoded by (ERR1204039.contigs.RAST.CDS.2753 and ERR1204039.contigs.RAST.CDS.1889) or unknown genes and ERR1204039.contigs.RAST.CDS.1189 and ERR1204039.contigs.RAST.CDS.2589 and ERR1204039.contigs.RAST.CDS.1139 and ERR1204039.contigs.RAST.CDS.3179).

Subsystem: Pyrimidine synthesis